Organism: Lotus japonicus
Source: MapMan bin assignment (PLAZA 5.0)

V-type ATPase complex (29):
Lj3g0014966, Lj5g0004072, Lj3g0013568, Lj1g0000762, Lj4g0025932, Lj1g0010346, Lj3g0016656, Lj2g0002798, Lj5g0005859, Lj3g0014023, Lj1g0006715, Lj6g0025719, Lj1g0025494, LjContig00312_ERROPOS870357g0015962, Lj3g0021050, Lj2g0012159, Lj1g0027731, Lj4g0005965, Lj5g0013216, Lj2g0008924, Lj1g0011223, LjContig00272g0021661, Lj1g0019006, Lj6g0008922, Lj4g0023890,
Lj1g0015425, Lj3g0013014, Lj3g0004952, Lj1g0018801

P-type ATPase superfamily (60):
Lj1g0000850, Lj1g0005699, Lj1g0006463, Lj1g0012083, Lj1g0013438, Lj1g0016524, Lj1g0016921, Lj1g0018008, Lj1g0018228, Lj1g0020902, Lj1g0024538, Lj1g0027341, Lj1g0028124, Lj2g0004808, Lj2g0008351, Lj2g0009497, Lj2g0010204, Lj2g0015231, Lj2g0022942, Lj3g0002479, Lj3g0003296, Lj3g0004086, Lj3g0005874, Lj3g0006090, Lj3g0007891,
Lj3g0012590, Lj3g0012665, Lj3g0015673, Lj3g0017577, Lj3g0020989, Lj3g0021517, Lj3g0022183, Lj3g0023454, Lj3g0024880, Lj3g0025223, Lj3g0025371, Lj4g0000682, Lj4g0004945, Lj4g0004959, Lj4g0009488, Lj4g0010601, Lj4g0013852, Lj4g0015974, Lj4g0017500, Lj4g0018574, Lj4g0019087, Lj4g0021481, Lj4g0022918, Lj4g0026107, Lj5g0001558,
Lj5g0003617, Lj6g0007904, Lj6g0007915, Lj6g0012293, Lj6g0013156, Lj6g0025922, Lj6g0027980, LjContig00102g0008055, LjContig00312_ERROPOS870357g0003856, LjContig00312_ERROPOS870357g0024292

ABC superfamily (108):
Lj2g0002848, Lj1g0007780, Lj1g0021950, Lj4g0014202, Lj4g0010884, Lj1g0014306, Lj1g0024986, Lj5g0025113, Lj4g0010038, Lj1g0025767, Lj4g0006786, Lj1g0027063, Lj5g0003519, Lj1g0016782, Lj3g0006238, Lj6g0000733, LjContig00141g0025258, Lj3g0020583, Lj6g0010751, Lj1g0009392, Lj3g0017528, Lj6g0014774, Lj5g0010949, Lj1g0020888, Lj5g0001637,
Lj2g0027120, Lj2g0010856, Lj3g0003674, Lj5g0007098, Lj5g0002444, Lj1g0010379, Lj1g0016230, Lj4g0017083, Lj6g0018952, Lj3g0004233, Lj1g0011982, Lj6g0024480, Lj5g0000141, Lj5g0015571, Lj6g0002997, Lj4g0009753, Lj2g0013443, Lj2g0025614, Lj5g0018225, Lj3g0021330, Lj2g0002199, Lj5g0019036, LjContig00155g0003118, Lj5g0001125, Lj1g0013188,
Lj3g0000443, Lj6g0007367, Lj4g0008893, Lj3g0002574, Lj4g0018685, Lj3g0008200, Lj3g0011820, Lj6g0006050, Lj5g0019598, Lj3g0016970, Lj1g0010548, Lj1g0025205, Lj3g0025257, Lj5g0007575, Lj4g0004517, Lj1g0014456, Lj5g0025633, Lj5g0005119, Lj3g0007533, Lj4g0022546, Lj2g0022288, Lj5g0008075, Lj5g0015937, Lj1g0012222, Lj4g0020398,
Lj2g0023948, Lj2g0005446, Lj4g0010213, Lj1g0012106, LjContig00081g0020592, Lj5g0010778, Lj6g0006446, Lj1g0004480, Lj6g0006627, Lj4g0018626, Lj4g0026660, LjContig00081g0009877, Lj5g0002645, Lj5g0020894, Lj2g0025427, Lj1g0005409, Lj6g0000188, Lj3g0002538, Lj3g0004265, Lj2g0010606, Lj2g0002994, Lj6g0023245, Lj2g0006610, Lj2g0015007, Lj3g0022291,
Lj3g0023101, Lj2g0020862, Lj3g0025592, Lj6g0020711, Lj4g0014238, Lj4g0020138, Lj1g0000995, Lj2g0024904

VHP PPase family (3):
Lj3g0015021, Lj3g0016361, Lj4g0022013

MapMan bin: Solute transport > primary active transport
Identifier: 24.1
Parent bin: Solute transport
Child terms with annotated genes: Solute transport > primary active transport > V-type ATPase complex (29); Solute transport > primary active transport > P-type ATPase superfamily (60); Solute transport > primary active transport > ABC superfamily (108); Solute transport > primary active transport > VHP PPase family (3)
